Organism: Plasticicumulans acidivorans. Proteins placed by automatic annotation (unreviewed entries).

Sub-pathway: CMP-3-deoxy-D-manno-octulosonate from 3-deoxy-D-manno-octulosonate and CTP
Step 1 of 1: 3-deoxy-manno-octulosonate cytidylyltransferase (EC 2.7.7.38). Genes: kdsB (C7443_11049, A0A317MS99)
  3-deoxy-alpha-D-manno-oct-2-ulosonate + CTP = CMP-3-deoxy-beta-D-manno-octulosonate + diphosphate [RHEA:23448]

Pathway: CMP-3-deoxy-D-manno-octulosonate biosynthesis (nucleotide-sugar biosynthesis) in Plasticicumulans acidivorans.
